Protein glycosylation in Thalassarche chlororhynchos

Class: Protein modification. Proteins placed by automatic annotation (unreviewed entries).

Member: alpha-1,3-mannosyl-glycoprotein 2-beta-N-acetylglucosaminyltransferase (EC 2.4.1.101). Genes: Mgat1 (THACHL_R12216, A0A7L3JE13)
  N(4)-(alpha-D-Man-(1->3)-[alpha-D-Man-(1->3)-[alpha-D-Man-(1->6)]-alpha-D-Man-(1->6)]-beta-D-Man-(1->4)-beta-D-GlcNAc-(1->4)-beta-D-GlcNAc)-L-asparaginyl-[protein] (N-glucan mannose isomer 5A1,2) + UDP-N-acetyl-alpha-D-glucosamine = N(4)-{beta-D-GlcNAc-(1->2)-alpha-D-Man-(1->3)-[alpha-D-Man-(1->3)-[alpha-D-Man-(1->6)]-alpha-D-Man-(1->6)]-beta-D-Man-(1->4)-beta-D-GlcNAc-(1->4)-beta-D-GlcNAc}-L-asparaginyl-[protein] + UDP + H(+) [RHEA:11456]
Member: alpha-1,6-mannosyl-glycoprotein 2-beta-N-acetylglucosaminyltransferase (EC 2.4.1.143). Genes: Mgat2 (THACHL_R12322, A0A7L3JC63)
  an N(4)-{beta-D-GlcNAc-(1->2)-alpha-D-Man-(1->3)-[alpha-D-Man-(1->6)]-beta-D-Man-(1->4)-beta-D-GlcNAc-(1->4)-beta-D-GlcNAc}-L-asparaginyl-[protein] + UDP-N-acetyl-alpha-D-glucosamine = N(4)-{beta-D-GlcNAc-(1->2)-alpha-D-Man-(1->3)-[beta-D-GlcNAc-(1->2)-alpha-D-Man-(1->6)]-beta-D-Man-(1->4)-beta-D-GlcNAc-(1->4)-beta-D-GlcNAc}-L-asparaginyl-[protein] + UDP + H(+) [RHEA:12941]
Member: dolichyldiphosphatase (EC 3.6.1.43). Genes: Dolpp1 (THACHL_R08260, A0A7L3JHD2)
  a di-trans,poly-cis-dolichyl diphosphate + H2O = a di-trans,poly-cis-dolichyl phosphate + phosphate + H(+) [RHEA:14385]
Member: xylosylprotein 4-beta-galactosyltransferase (EC 2.4.1.133). Genes: B4galt7 (THACHL_R00201, A0A7L3J9F1)
  3-O-(beta-D-xylosyl)-L-seryl-[protein] + UDP-alpha-D-galactose = 3-O-(beta-D-galactosyl-(1->4)-beta-D-xylosyl)-L-seryl-[protein] + UDP + H(+) [RHEA:15297]
Member: glucuronosyl-N-acetylglucosaminyl-proteoglycan 4-alpha-N-acetylglucosaminyltransferase (EC 2.4.1.224). Genes: Ext1c (THACHL_R05145, A0A7L3JES6)
  3-O-{[(1->4)-beta-D-GlcA-(1->4)-alpha-D-GlcNAc](n)-(1->4)-beta-D-GlcA-(1->3)-beta-D-Gal-(1->3)-beta-D-Gal-(1->4)-beta-D-Xyl}-L-seryl-[protein] + UDP-N-acetyl-alpha-D-glucosamine = 3-O-{alpha-D-GlcNAc-[(1->4)-beta-D-GlcA-(1->4)-alpha-D-GlcNAc](n)-(1->4)-beta-D-GlcA-(1->3)-beta-D-Gal-(1->3)-beta-D-Gal-(1->4)-beta-D-Xyl}-L-seryl-[protein] + UDP + H(+) [RHEA:16213]
Member: alpha-1,6-mannosyl-glycoprotein 6-beta-N-acetylglucosaminyltransferase (EC 2.4.1.155). Genes: Mgat5 (THACHL_R04843, A0A7L3JFU8)
  N(4)-{beta-D-GlcNAc-(1->2)-[beta-D-GlcNAc-(1->4)]-alpha-D-Man-(1->3)-[beta-D-GlcNAc-(1->2)-alpha-D-Man-(1->6)]-beta-D-Man-(1->4)-beta-D-GlcNAc-(1->4)-beta-D-GlcNAc}-L-asparaginyl-[protein] + UDP-N-acetyl-alpha-D-glucosamine = N(4)-{beta-D-GlcNAc-(1->2)-[beta-D-GlcNAc-(1->4)]-alpha-D-Man-(1->3)-[beta-D-GlcNAc-(1->2)-[beta-D-GlcNAc-(1->6)]-alpha-D-Man-(1->6)]-beta-D-Man-(1->4)-beta-D-GlcNAc-(1->4)-beta-D-GlcNAc}-L-asparaginyl-[protein] + UDP + H(+) [RHEA:16921]
Member: N-acetyllactosamine synthase (EC 2.4.1.90). Genes: B4galt2 (THACHL_R08808, A0A7L3J7A2), B4galt4 (THACHL_R01480, A0A7L3JGB9), B4galt1 (THACHL_R10218, A0A7L3JIF2)
  N-acetyl-D-glucosamine + UDP-alpha-D-galactose = beta-D-galactosyl-(1->4)-N-acetyl-D-glucosamine + UDP + H(+) [RHEA:17745]
Member: N-acetyllactosamine synthase (EC 2.4.1.90); neolactotriaosylceramide beta-1,4-galactosyltransferase (EC 2.4.1.275); beta-N-acetylglucosaminylglycopeptide beta-1,4-galactosyltransferase (EC 2.4.1.38). Genes: B4galt3_0 (THACHL_R03505, A0A7L3JE07)
  N-acetyl-D-glucosamine + UDP-alpha-D-galactose = beta-D-galactosyl-(1->4)-N-acetyl-D-glucosamine + UDP + H(+) [RHEA:17745]
  a beta-D-GlcNAc-(1->3)-beta-D-Gal-(1->4)-beta-D-Glc-(1<->1)-Cer(d18:1(4E)) + UDP-alpha-D-galactose = a neolactoside nLc4Cer(d18:1(4E)) + UDP + H(+) [RHEA:31499]
  an N-acetyl-beta-D-glucosaminyl derivative + UDP-alpha-D-galactose = a beta-D-galactosyl-(1->4)-N-acetyl-beta-D-glucosaminyl derivative + UDP + H(+) [RHEA:22932]
  a neolactoside IV(3)-beta-GlcNAc-nLc4Cer + UDP-alpha-D-galactose = a neolactoside nLc6Cer + UDP + H(+) [RHEA:62548]
  a beta-D-glucosylceramide + UDP-alpha-D-galactose = a beta-D-galactosyl-(1->4)-beta-D-glucosyl-(1<->1)-ceramide + UDP + H(+) [RHEA:62552]
Member: dolichyl-diphosphooligosaccharide--protein glycotransferase (EC 2.4.99.18). Genes: Stt3a (THACHL_R00571, A0A7L3JSQ2)
  a di-trans,poly-cis-dolichyl diphosphooligosaccharide + L-asparaginyl-[protein] = N(4)-(oligosaccharide-(1->4)-N-acetyl-beta-D-glucosaminyl-(1->4)-N-acetyl-beta-D-glucosaminyl)-L-asparaginyl-[protein] + a di-trans,poly-cis-dolichyl diphosphate + H(+) [RHEA:22980]
Member: galactosylgalactosylxylosylprotein 3-beta-glucuronosyltransferase (EC 2.4.1.135). Genes: B3gat1_0 (THACHL_R09012, A0A7L3J2B6), B3gat1_1 (THACHL_R01433, A0A7L3JGH0), B3gat2 (THACHL_R04605, A0A7L3JR34)
  3-O-(beta-D-galactosyl-(1->3)-beta-D-galactosyl-(1->4)-beta-D-xylosyl)-L-seryl-[protein] + UDP-alpha-D-glucuronate = 3-O-(beta-D-GlcA-(1->3)-beta-D-Gal-(1->3)-beta-D-Gal-(1->4)-beta-D-Xyl)-L-seryl-[protein] + UDP + H(+) [RHEA:24168]
Member: GDP-Man:Man2GlcNAc2-PP-dolichol alpha-1,6-mannosyltransferase (EC 2.4.1.257); GDP-Man:Man1GlcNAc2-PP-dolichol alpha-1,3-mannosyltransferase (EC 2.4.1.132). Genes: Alg2 (THACHL_R12964, A0A7L3JMK0)
  an alpha-D-Man-(1->3)-beta-D-Man-(1->4)-beta-D-GlcNAc-(1->4)-alpha-D-GlcNAc-diphospho-di-trans,poly-cis-dolichol + GDP-alpha-D-mannose = an alpha-D-Man-(1->3)-[alpha-D-Man-(1->6)]-beta-D-Man-(1->4)-beta-D-GlcNAc-(1->4)-alpha-D-GlcNAc-diphospho-di-trans,poly-cis-dolichol + GDP + H(+) [RHEA:29519]
  a beta-D-Man-(1->4)-beta-D-GlcNAc-(1->4)-alpha-D-GlcNAc-diphospho-di-trans,poly-cis-dolichol + GDP-alpha-D-mannose = an alpha-D-Man-(1->3)-beta-D-Man-(1->4)-beta-D-GlcNAc-(1->4)-alpha-D-GlcNAc-diphospho-di-trans,poly-cis-dolichol + GDP + H(+) [RHEA:29515]
Member: GDP-Man:Man3GlcNAc2-PP-dolichol alpha-1,2-mannosyltransferase (EC 2.4.1.131). Genes: Alg11 (THACHL_R05900, A0A7L3JR47)
  an alpha-D-Man-(1->3)-[alpha-D-Man-(1->6)]-beta-D-Man-(1->4)-beta-D-GlcNAc-(1->4)-alpha-D-GlcNAc-diphospho-di-trans,poly-cis-dolichol + 2 GDP-alpha-D-mannose = an alpha-D-Man-(1->2)-alpha-D-Man-(1->2)-alpha-D-Man-(1->3)-[alpha-D-Man-(1->6)]-beta-D-Man-(1->4)-beta-D-GlcNAc-(1->4)-alpha-D-GlcNAc-diphospho-di-trans,poly-cis-dolichol + 2 GDP + 2 H(+) [RHEA:29523]
Member: dolichyl-P-Man:Man7GlcNAc2-PP-dolichol alpha-1,6-mannosyltransferase (EC 2.4.1.260). Genes: Alg12 (THACHL_R04784, A0A7L3JKD4)
  an alpha-D-Man-(1->2)-alpha-D-Man-(1->2)-alpha-D-Man-(1->3)-[alpha-D-Man-(1->2)-alpha-D-Man-(1->3)-alpha-D-Man-(1->6)]-beta-D-Man-(1->4)-beta-D-GlcNAc-(1->4)-alpha-D-GlcNAc-diphospho-di-trans,poly-cis-dolichol + a di-trans,poly-cis-dolichyl beta-D-mannosyl phosphate = an alpha-D-Man-(1->2)-alpha-D-Man-(1->2)-alpha-D-Man-(1->3)-[alpha-D-Man-(1->2)-alpha-D-Man-(1->3)-[alpha-D-Man-(1->6)]-alpha-D-Man-(1->6)]-beta-D-Man-(1->4)-beta-D-GlcNAc-(1->4)-alpha-D-GlcNAc-diphospho-di-trans,poly-cis-dolichol + a di-trans,poly-cis-dolichyl phosphate + H(+) [RHEA:29535]
Member: dolichyl-P-Glc:Man9GlcNAc2-PP-dolichol alpha-1,3-glucosyltransferase (EC 2.4.1.267). Genes: Alg6 (THACHL_R09422, A0A7L3JK33)
  an alpha-D-Man-(1->2)-alpha-D-Man-(1->2)-alpha-D-Man-(1->3)-[alpha-D-Man-(1->2)-alpha-D-Man-(1->3)-[alpha-D-Man-(1->2)-alpha-D-Man-(1->6)]-alpha-D-Man-(1->6)]-beta-D-Man-(1->4)-beta-D-GlcNAc-(1->4)-alpha-D-GlcNAc-diphospho-di-trans,poly-cis-dolichol + a di-trans,poly-cis-dolichyl beta-D-glucosyl phosphate = an alpha-D-Glc-(1->3)-alpha-D-Man-(1->2)-alpha-D-Man-(1->2)-alpha-D-Man-(1->3)-[alpha-D-Man-(1->2)-alpha-D-Man-(1->3)-[alpha-D-Man-(1->2)-alpha-D-Man-(1->6)]-alpha-D-Man-(1->6)]-beta-D-Man-(1->4)-beta-D-GlcNAc-(1->4)-alpha-D-GlcNAc-diphospho-di-trans,poly-cis-dolichol + a di-trans,poly-cis-dolichyl phosphate + H(+) [RHEA:30635]
Member: glucosylceramide beta-1,4-galactosyltransferase (EC 2.4.1.274). Genes: B4galt5 (THACHL_R10428, A0A7L3J5U1)
  a beta-D-glucosyl-(1<->1')-N-acylsphing-4-enine + UDP-alpha-D-galactose = a beta-D-Gal-(1->4)-beta-D-Glc-(1<->1)-Cer(d18:1(4E)) + UDP + H(+) [RHEA:31495]
Member: protein O-mannose beta-1,4-N-acetylglucosaminyltransferase (EC 2.4.1.312). Genes: Pomgnt2 (THACHL_R08360, A0A7L3JJ73)
  3-O-(alpha-D-mannosyl)-L-threonyl-[protein] + UDP-N-acetyl-alpha-D-glucosamine = 3-O-(N-acetyl-beta-D-glucosaminyl-(1->4)-alpha-D-mannosyl)-L-threonyl-[protein] + UDP + H(+) [RHEA:37663]
Member: polypeptide N-acetylgalactosaminyltransferase (EC 2.4.1.41). Genes: Galnt6 (THACHL_R02413, A0A7L3JJJ5), Galnt14 (THACHL_R10200, A0A7L3JV40)
  L-threonyl-[protein] + UDP-N-acetyl-alpha-D-galactosamine = a 3-O-[N-acetyl-alpha-D-galactosaminyl]-L-threonyl-[protein] + UDP + H(+) [RHEA:52424]
  L-seryl-[protein] + UDP-N-acetyl-alpha-D-galactosamine = a 3-O-[N-acetyl-alpha-D-galactosaminyl]-L-seryl-[protein] + UDP + H(+) [RHEA:23956]
Member: dolichyl-phosphate-mannose--protein mannosyltransferase (EC 2.4.1.109). Genes: Pomt1 (THACHL_R01236, A0A7L3J3V2)
  a di-trans,poly-cis-dolichyl beta-D-mannosyl phosphate + L-threonyl-[protein] = 3-O-(alpha-D-mannosyl)-L-threonyl-[protein] + a di-trans,poly-cis-dolichyl phosphate + H(+) [RHEA:53396]
  a di-trans,poly-cis-dolichyl beta-D-mannosyl phosphate + L-seryl-[protein] = 3-O-(alpha-D-mannosyl)-L-seryl-[protein] + a di-trans,poly-cis-dolichyl phosphate + H(+) [RHEA:17377]
Member. Genes: Pomgnt1 (THACHL_R11117, A0A7L3IYS0)
  3-O-(alpha-D-mannosyl)-L-threonyl-[protein] + UDP-N-acetyl-alpha-D-glucosamine = 3-O-(N-acetyl-beta-D-glucosaminyl-(1->2)-alpha-D-mannosyl)-L-threonyl-[protein] + UDP + H(+) [RHEA:54128]
Member. Genes: Fut7 (THACHL_R05105, A0A7L3JTH7)
  an N-acetyl-alpha-neuraminyl-(2->3)-beta-D-galactosyl-(1->4)-N-acetyl-beta-D-glucosaminyl derivative + GDP-beta-L-fucose = an alpha-Neu5Ac-(2->3)-beta-D-Gal-(1->4)-[alpha-L-Fuc-(1->3)]-beta-D-GlcNAc derivative + GDP + H(+) [RHEA:56076]
Member: 4-galactosyl-N-acetylglucosaminide 3-alpha-L-fucosyltransferase (EC 2.4.1.152). Genes: Fut9 (THACHL_R12457, A0A7L3JQG5)
  an N-acetyl-alpha-neuraminyl-(2->3)-beta-D-galactosyl-(1->4)-N-acetyl-beta-D-glucosaminyl derivative + GDP-beta-L-fucose = an alpha-Neu5Ac-(2->3)-beta-D-Gal-(1->4)-[alpha-L-Fuc-(1->3)]-beta-D-GlcNAc derivative + GDP + H(+) [RHEA:56076]
  a beta-D-galactosyl-(1->4)-N-acetyl-beta-D-glucosaminyl derivative + GDP-beta-L-fucose = a beta-D-galactosyl-(1->4)-[alpha-L-fucosyl-(1->3)]-N-acetyl-beta-D-glucosaminyl derivative + GDP + H(+) [RHEA:14257]
  a neolactoside nLc4Cer + GDP-beta-L-fucose = a neolactoside III(3)-alpha-Fuc-nLc4Cer + GDP + H(+) [RHEA:48376]
  an alpha-Neu5Ac-(2->3)-beta-D-Gal-(1->4)-beta-D-GlcNAc-(1->3)-beta-D-Gal-(1->4)-beta-D-GlcNAc derivative + GDP-beta-L-fucose = an alpha-Neu5Ac-(2->3)-beta-D-Gal-(1->4)-beta-D-GlcNAc-(1->3)-beta-D-Gal-(1->4)-[alpha-L-Fuc-(1->3)]-beta-D-GlcNAc derivative + GDP + H(+) [RHEA:68044]
  beta-D-Gal-(1->4)-beta-D-GlcNAc-(1->3)-beta-D-Gal-(1->4)-D-Glc + GDP-beta-L-fucose = beta-D-Gal-(1->4)-[alpha-L-Fuc-(1->3)]-beta-D-GlcNAc-(1->3)-beta-D-Gal-(1->4)-D-Glc + GDP + H(+) [RHEA:77187]
  an alpha-L-Fuc-(1->2)-beta-D-Gal-(1->4)-beta-D-GlcNAc derivative + GDP-beta-L-fucose = an alpha-L-Fuc-(1->2)-beta-D-Gal-(1->4)-[alpha-L-Fuc-(1->3)]-beta-D-GlcNAc derivative + GDP + H(+) [RHEA:77191]
  alpha-N-glycoloylneuraminosyl-(2->3)-beta-D-galactosyl-(1->4)-N-acetyl-beta-D-glucosaminyl-(1->3)-beta-D-galactosyl-(1->4)-N-acetyl-beta-D-glucosaminyl-(1->3)-beta-D-galactosyl-(1->4)-beta-D-glucosyl-(1<->1')-ceramide + GDP-beta-L-fucose = alpha-N-glycoloylneuraminosyl-(2->3)-beta-D-galactosyl-(1->4)-N-acetyl-beta-D-glucosaminyl-(1->3)-beta-D-galactosyl-(1->4)-[alpha-L-fucosyl-(1->3)]-N-acetyl-beta-D-glucosaminyl-(1->3)-beta-D-galactosyl-(1->4)-beta-D-glucosyl-(1<->1')-ceramide + GDP + H(+) [RHEA:48388]
  alpha-D-galactosyl-(1->3)-beta-D-galactosyl-(1->4)-N-acetyl-beta-D-glucosaminyl-(1->3)-beta-D-galactosyl-(1->4)-beta-D-glucosyl-(1<->1')-ceramide + GDP-beta-L-fucose = a neolactoside IV(3)-alpha-Gal,III(3)-alpha-Fuc-nLc4Cer + GDP + H(+) [RHEA:48380]
Member: 4-galactosyl-N-acetylglucosaminide 3-alpha-L-fucosyltransferase (EC 2.4.1.152); 3-galactosyl-N-acetylglucosaminide 4-alpha-L-fucosyltransferase (EC 2.4.1.65). Genes: Fut3 (THACHL_R00556, A0A7L3J7Z4)
  an N-acetyl-alpha-neuraminyl-(2->3)-beta-D-galactosyl-(1->4)-N-acetyl-beta-D-glucosaminyl derivative + GDP-beta-L-fucose = an alpha-Neu5Ac-(2->3)-beta-D-Gal-(1->4)-[alpha-L-Fuc-(1->3)]-beta-D-GlcNAc derivative + GDP + H(+) [RHEA:56076]
  a beta-D-galactosyl-(1->4)-N-acetyl-beta-D-glucosaminyl derivative + GDP-beta-L-fucose = a beta-D-galactosyl-(1->4)-[alpha-L-fucosyl-(1->3)]-N-acetyl-beta-D-glucosaminyl derivative + GDP + H(+) [RHEA:14257]
  an alpha-Neu5Ac-(2->3)-beta-D-Gal-(1->4)-beta-D-GlcNAc-(1->3)-beta-D-Gal-(1->4)-[alpha-L-Fuc-(1->3)]-beta-D-GlcNAc derivative + GDP-beta-L-fucose = an alpha-Neu5Ac-(2->3)-beta-D-Gal-(1->4)-[alpha-L-Fuc-(1->3)]-beta-D-GlcNAc-(1->3)-beta-D-Gal-(1->4)-[alpha-L-Fuc-(1->3)]-beta-D-GlcNAc derivative + GDP + H(+) [RHEA:52864]
  beta-D-galactosyl-(1->4)-N-acetyl-D-glucosamine + GDP-beta-L-fucose = beta-D-galactosyl-(1->4)-[alpha-L-fucosyl-(1->3)]-N-acetyl-D-glucosamine + GDP + H(+) [RHEA:62824]
  a beta-D-galactosyl-(1->3)-N-acetyl-beta-D-glucosaminyl derivative + GDP-beta-L-fucose = a beta-D-galactosyl-(1->3)-[alpha-L-fucosyl-(1->4)]-N-acetyl-beta-D-glucosaminyl derivative + GDP + H(+) [RHEA:23628]
  an alpha-Neu5Ac-(2->3)-beta-D-Gal-(1->3)-D-GlcNAc derivative + GDP-beta-L-fucose = an alpha-Neu5Ac-(2->3)-beta-D-Gal-(1->3)-[alpha-L-Fuc-(1->4)]-beta-D-GlcNAc derivative + GDP + H(+) [RHEA:62904]
Member: 4-galactosyl-N-acetylglucosaminide 3-alpha-L-fucosyltransferase (EC 2.4.1.152). Genes: Fut4 (THACHL_R11755, A0A7L3JAV1)
  an N-acetyl-alpha-neuraminyl-(2->3)-beta-D-galactosyl-(1->4)-N-acetyl-beta-D-glucosaminyl derivative + GDP-beta-L-fucose = an alpha-Neu5Ac-(2->3)-beta-D-Gal-(1->4)-[alpha-L-Fuc-(1->3)]-beta-D-GlcNAc derivative + GDP + H(+) [RHEA:56076]
  a beta-D-galactosyl-(1->4)-N-acetyl-beta-D-glucosaminyl derivative + GDP-beta-L-fucose = a beta-D-galactosyl-(1->4)-[alpha-L-fucosyl-(1->3)]-N-acetyl-beta-D-glucosaminyl derivative + GDP + H(+) [RHEA:14257]
  an alpha-Neu5Ac-(2->3)-beta-D-Gal-(1->4)-beta-D-GlcNAc-(1->3)-beta-D-Gal-(1->4)-beta-D-GlcNAc derivative + GDP-beta-L-fucose = an alpha-Neu5Ac-(2->3)-beta-D-Gal-(1->4)-beta-D-GlcNAc-(1->3)-beta-D-Gal-(1->4)-[alpha-L-Fuc-(1->3)]-beta-D-GlcNAc derivative + GDP + H(+) [RHEA:68044]
  an alpha-Neu5Ac-(2->3)-beta-D-Gal-(1->4)-beta-D-GlcNAc6S derivative + GDP-beta-L-fucose = an alpha-Neu5Ac-(2->3)-beta-D-Gal-(1->4)-[alpha-L-Fuc-(1->3)]-beta-D-GlcNAc6S derivative + GDP + H(+) [RHEA:62004]
Member: peptide-O-fucosyltransferase (EC 2.4.1.221). Genes: Pofut1 (THACHL_R11041, A0A7L3JNK4)
  L-seryl-[protein] + GDP-beta-L-fucose = 3-O-(alpha-L-fucosyl)-L-seryl-[protein] + GDP + H(+) [RHEA:63644]
  L-threonyl-[protein] + GDP-beta-L-fucose = 3-O-(alpha-L-fucosyl)-L-threonyl-[protein] + GDP + H(+) [RHEA:70491]
Member: peptide-O-fucosyltransferase (EC 2.4.1.221). Genes: Fut10 (THACHL_R11902, A0A7L3J9G7), Fut11 (THACHL_R02338, A0A7L3JFT6)
  L-threonyl-[protein] + GDP-beta-L-fucose = 3-O-(alpha-L-fucosyl)-L-threonyl-[protein] + GDP + H(+) [RHEA:70491]
  L-seryl-[protein] + GDP-beta-L-fucose = 3-O-(alpha-L-fucosyl)-L-seryl-[protein] + GDP + H(+) [RHEA:63644]
Other members. Genes: Pomt2 (THACHL_R03876, A0A7L3IW01), Rpn2 (THACHL_R03711, A0A7L3J5P8), Galnt4 (THACHL_R12433, A0A7L3J6R4), Ext1 (THACHL_R07098, A0A7L3JAA3), Dpm2 (THACHL_R08705, A0A7L3JDD0), Rpn1 (THACHL_R04678, A0A7L3JE35), B4galt3_1 (THACHL_R01432, A0A7L3JF16), Galnt8 (THACHL_R12285, A0A7L3JFX7), Galnt9 (THACHL_R05610, A0A7L3JIR2), Galnt17 (THACHL_R06648, A0A7L3JL41), Ostc (THACHL_R03010, A0A7L3JRL9), Alg9 (THACHL_R07021, A0A7L3JRV3), Ddost (THACHL_R05114, A0A7L3JTZ3)
